# Cell cycle organisation > cytokinesis > preprophase microtubule organization > TON1-TRM-PP2A (TTP) preprophase band formation complex > catalytic component PP2A-phosphatase

Organism: Setaria viridis
Source: MapMan bin assignment (PLAZA 5.0)

Genes assigned to this bin (5):
- LOC117838651 (putative serine/threonine-protein phosphatase PP2A-4 catalytic subunit)
- LOC117837631 (serine/threonine-protein phosphatase PP2A-4 catalytic subunit)
- LOC117837783 (serine/threonine-protein phosphatase PP2A-2 catalytic subunit)
- LOC117846619 (serine/threonine-protein phosphatase PP2A-1 catalytic subunit)
- LOC117853006 (serine/threonine-protein phosphatase PP2A-1 catalytic subunit)

Identifier: 13.4.1.2.3
Parent bin: Cell cycle organisation > cytokinesis > preprophase microtubule organization > TON1-TRM-PP2A (TTP) preprophase band formation complex
